MapMan bin: Chromatin organisation > nucleosome remodeling > INO80 chromatin remodeling complex > component IES6
Species: Trochodendron aralioides
Database: MapMan bin assignment (PLAZA 5.0)
Identifier: 12.4.3.4
Parent bin: Chromatin organisation > nucleosome remodeling > INO80 chromatin remodeling complex

Genes assigned to this bin (2):
- TAR376G1190
- TAR628G0583
